Nicotinate and nicotinamide metabolism - Ralstonia pickettii DTP0602
KEGG pathway rpj00760
Organism: Ralstonia pickettii DTP0602 (Prokaryotes > Bacteria > Betaproteobacteria > Ralstonia)
The steps and any description are KEGG's general ones. This genome's genes are matched to them by orthology.
Class: Metabolism > Metabolism of cofactors and vitamins

NAD biosynthesis, aspartate => quinolinate => NAD (module M00115, complete in this genome)
1) L-Aspartate => Iminoaspartate. L-Aspartate + Oxygen <=> Iminoaspartate + Hydrogen peroxide (R00481, EC 1.4.3.16). Catalysed by L-aspartate oxidase: N234_17330. Alternatively: L-Aspartate + NAD+ <=> Iminoaspartate + NADH + H+ (R07410, EC 1.4.1.21). Catalysed by aspartate dehydrogenase: N234_24510. Alternatively: L-Aspartate + NADP+ <=> Iminoaspartate + NADPH + H+ (R07407, EC 1.4.1.21). Catalysed by aspartate dehydrogenase: N234_24510.
2) Iminoaspartate => Quinolinate. Quinolinate + 2 H2O + Orthophosphate <=> Iminoaspartate + Glycerone phosphate (R04292, EC 2.5.1.72). Catalysed by quinolinate synthase: N234_17340.
3) Quinolinate => Nicotinate D-ribonucleotide. Nicotinate D-ribonucleotide + Diphosphate + CO2 <=> Quinolinate + 5-Phospho-alpha-D-ribose 1-diphosphate (R03348, EC 2.4.2.19). Catalysed by nicotinate-nucleotide pyrophosphorylase (carboxylating): N234_17335.
4) Nicotinate D-ribonucleotide <=> Deamino-NAD+. ATP + Nicotinate D-ribonucleotide <=> Diphosphate + Deamino-NAD+ (R03005, EC 2.7.7.18). Catalysed by nicotinate-nucleotide adenylyltransferase: N234_04265.
5) Deamino-NAD+ => NAD+. ATP + Deamino-NAD+ + L-Glutamine + H2O <=> AMP + Diphosphate + NAD+ + L-Glutamate (R00257, EC 6.3.5.1). Catalysed by NAD+ synthase (glutamine-hydrolysing): nadE (N234_03790).

Nicotinate degradation, nicotinate => fumarate (module M00622, complete in this genome)
1) Nicotinate => 6-Hydroxynicotinate. Nicotinate + H2O + 2 Ferricytochrome <=> 6-Hydroxynicotinate + 2 Ferrocytochrome + 2 H+ (R09473, EC 1.17.2.1). Catalysed by nicotinate dehydrogenase subunit A: N234_04310; nicotinate dehydrogenase subunit B: N234_04305, N234_04345.
2) 6-Hydroxynicotinate => 2,5-Dihydroxypyridine. 6-Hydroxynicotinate + NADH + Oxygen + H+ <=> 2,5-Dihydroxypyridine + NAD+ + CO2 + H2O (R08764, EC 1.14.13.114). Catalysed by 6-hydroxynicotinate 3-monooxygenase: N234_04315.
3) 2,5-Dihydroxypyridine => N-Formylmaleamic acid. 2,5-Dihydroxypyridine + Oxygen <=> N-Formylmaleamic acid (R09125, EC 1.13.11.9). Catalysed by 2,5-dihydroxypyridine 5,6-dioxygenase: N234_04330, N234_24890, N234_15835.
4) N-Formylmaleamic acid => Maleamate. N-Formylmaleamic acid + H2O <=> Maleamate + Formate (R09126, EC 3.5.1.106). Catalysed by N-formylmaleamate deformylase: N234_04325, N234_24885.
5) Maleamate => Maleic acid. Maleic acid + Ammonia <=> Maleamate + H2O (R03540, EC 3.5.1.107). Catalysed by maleamate amidohydrolase: N234_04335, N234_24895.
6) Maleic acid <=> Fumarate (R01087, EC 5.2.1.1). Catalysed by maleate isomerase: N234_04320, N234_03080, N234_09685, N234_00215, N234_23140, N234_24880.

Further reactions
* Succinate semialdehyde => Succinate. Succinate semialdehyde + NAD+ + H2O <=> Succinate + NADH + H+ (R00713, EC 1.2.1.16). Catalysed by succinate-semialdehyde dehydrogenase / glutarate-semialdehyde dehydrogenase: gabD (N234_26915), gabD (N234_30585), gabD (N234_12460), N234_31965, gabD (N234_29495).
* Succinate semialdehyde => Succinate. Succinate semialdehyde + NADP+ + H2O <=> Succinate + NADPH + H+ (R00714, EC 1.2.1.16, 1.2.1.79). Catalysed by succinate-semialdehyde dehydrogenase / glutarate-semialdehyde dehydrogenase: gabD, N234_31965.
* Nicotinate D-ribonucleotide <=> Nicotinate. Nicotinate D-ribonucleotide + Diphosphate + ADP + Orthophosphate <=> Nicotinate + 5-Phospho-alpha-D-ribose 1-diphosphate + ATP + H2O + H+ (R01724, EC 6.3.4.21). Catalysed by nicotinate phosphoribosyltransferase: N234_08720, N234_14710.
* Nicotinate D-ribonucleotide => Nicotinate D-ribonucleoside. Nicotinate D-ribonucleotide + H2O <=> Nicotinate D-ribonucleoside + Orthophosphate (R03346, EC 3.1.3.5). Catalysed by 5'/3'-nucleotidase: N234_13735.
* Nicotinamide => Nicotinate. Nicotinamide + H2O <=> Nicotinate + Ammonia (R01268, EC 3.5.1.19). Catalysed by nicotinamidase/pyrazinamidase: N234_07615.
* Nicotinamide D-ribonucleotide <=> NAD+. ATP + Nicotinamide D-ribonucleotide <=> Diphosphate + NAD+ (R00137, EC 2.7.7.18). Catalysed by nicotinate-nucleotide adenylyltransferase: N234_04265.
* NAD+ => NADP+. ATP + NAD+ <=> ADP + NADP+ (R00104, EC 2.7.1.23). Catalysed by NAD+ kinase: ppnK (N234_05340).
* NAD+ => Nicotinamide. NAD+ + Histone N6-acetyl-L-lysine + H2O <=> Nicotinamide + Histone-L-lysine + O-Acetyl-ADP-ribose + H+ (R10633, EC 2.3.1.286). Catalysed by NAD-dependent protein deacetylase/lipoamidase: N234_13595.
* NAD+ => Nicotinamide. NAD+ + Protein N6-acetyl-L-lysine + H2O <=> Nicotinamide + Protein lysine + O-Acetyl-ADP-ribose + H+ (R10634, EC 2.3.1.286). Catalysed by NAD-dependent protein deacetylase/lipoamidase: N234_13595.
* NAD+ <=> NADP+. NADPH + NAD+ + H+ <=> NADP+ + NADH + H+ (R13176, EC 7.1.1.1). Catalysed by proton-translocating NAD(P)+ transhydrogenase subunit alpha: N234_17800, N234_17810, N234_36620, N234_36625, N234_06295, N234_06300, N234_30247, N234_34570, N234_34575; proton-translocating NAD(P)+ transhydrogenase subunit beta: N234_17815, N234_36615, N234_06305, N234_30245, N234_34580.
* Nicotinamide D-ribonucleotide => Nicotinate D-ribonucleotide. Nicotinamide D-ribonucleotide + H2O <=> Nicotinate D-ribonucleotide + Ammonia (R02322, EC 3.5.1.42). Catalysed by nicotinamide-nucleotide amidase: N234_17935.
* Nicotinamide D-ribonucleotide => Nicotinamide-beta-riboside. Nicotinamide D-ribonucleotide + H2O <=> Nicotinamide-beta-riboside + Orthophosphate (R02323, EC 3.1.3.5). Catalysed by 5'/3'-nucleotidase: N234_13735.

Modules complete in this genome
* NAD biosynthesis, aspartate => quinolinate => NAD (M00115)
* Nicotinate degradation, nicotinate => fumarate (M00622)
